Bacillaene biosynthesis in Paenibacillus lutimineralis

Class: Antibiotic biosynthesis. Proteins placed by automatic annotation (unreviewed entries).

Member: 3-hydroxyacyl-CoA dehydrogenase (EC 1.1.1.35). Genes: EI981_06600 (A0A3Q9I719)
  a (3S)-3-hydroxyacyl-CoA + NAD(+) = a 3-oxoacyl-CoA + NADH + H(+) [RHEA:22432]
Other members. Genes: EI981_06610 (A0A3Q9I770), EI981_06595 (A0A3Q9IAZ9), EI981_06590 (A0A3S9UV29), EI981_06625 (A0A3S9UVB2)
